Organism: Skermanella aerolata. Proteins placed by automatic annotation (unreviewed entries).

Sub-pathway: L-methionine from S-methyl-5-thio-alpha-D-ribose 1-phosphate
Step 1 of 6: S-methyl-5-thioribose-1-phosphate isomerase (EC 5.3.1.23). Genes: mtnA (SAE02_25550, A0A512DPK3)
  5-(methylsulfanyl)-alpha-D-ribose 1-phosphate = 5-(methylsulfanyl)-D-ribulose 1-phosphate [RHEA:19989]
  5-deoxy-alpha-D-ribose 1-phosphate = 5-deoxy-D-ribulose 1-phosphate [RHEA:61296]

Not placed at a step:
Other members. Genes: mtnN (SAE02_07830, A0A512DJM6)

Pathway: L-methionine biosynthesis via salvage pathway (amino-acid biosynthesis) in Skermanella aerolata.
